Organism: Setaria viridis
Source: MapMan bin assignment (PLAZA 5.0)

Genes assigned to this bin (7):
LOC117837073, LOC117838924, LOC117842745, LOC117845418, LOC117846870, LOC117849683, LOC117852388

MapMan bin: Lipid metabolism > lipid trafficking > endoplasmic reticulum-plastid lipid transfer > phospholipid transverse translocation > ALA-ALIS flippase complex > regulatory component ALIS
Identifier: 5.8.2.1.1.2
Parent bin: Lipid metabolism > lipid trafficking > endoplasmic reticulum-plastid lipid transfer > phospholipid transverse translocation > ALA-ALIS flippase complex
